Glycerophospholipid metabolism in Vagococcus teuberi

Class: Membrane lipid metabolism. Proteins placed by automatic annotation (unreviewed entries).

Member: glycerol-3-phosphate dehydrogenase [NAD(P)(+)] (EC 1.1.1.94); glycerol-3-phosphate dehydrogenase (NAD(+)) (EC 1.1.1.8). Genes: gpsA (BHY08_06765, A0A1J0A6I6)
  sn-glycerol 3-phosphate + NAD(+) = dihydroxyacetone phosphate + NADH + H(+) [RHEA:11092]
  sn-glycerol 3-phosphate + NADP(+) = dihydroxyacetone phosphate + NADPH + H(+) [RHEA:11096]
